Protein modification > phosphorylation > TKL protein kinase superfamily > protein kinase (PERK)
Trifolium pratense, MapMan bin assignment (PLAZA 5.0)

Identifier: 18.4.1.22
Parent bin: Protein modification > phosphorylation > TKL protein kinase superfamily

Genes assigned to this bin (2):
- TPR.G28571
- TPR.G28684
